A KEGG organism pathway
Organism: Mycolicibacterium fortuitum (Prokaryotes > Bacteria > Actinomycetota > Mycolicibacterium)
Projected from a reference pathway through KEGG orthologs, so not all of it need apply to this organism.

Reaction sequence 1:
1. L-Aspartate => 4-Phospho-L-aspartate. ATP + L-Aspartate <=> ADP + 4-Phospho-L-aspartate (R00480, EC 2.7.2.4). Catalysed by aspartate kinase: XA26_56120.
2. 4-Phospho-L-aspartate => L-Aspartate 4-semialdehyde. L-Aspartate 4-semialdehyde + Orthophosphate + NADP+ <=> 4-Phospho-L-aspartate + NADPH + H+ (R02291, EC 1.2.1.11). Catalysed by aspartate-semialdehyde dehydrogenase: XA26_56110.
3. L-Aspartate 4-semialdehyde <=> L-Homoserine. L-Homoserine + NAD+ <=> L-Aspartate 4-semialdehyde + NADH + H+ (R01773, EC 1.1.1.3). Catalysed by homoserine dehydrogenase: XA26_43630. Alternatively: L-Homoserine + NADP+ <=> L-Aspartate 4-semialdehyde + NADPH + H+ (R01775, EC 1.1.1.3). Catalysed by homoserine dehydrogenase: XA26_43630.
4. L-Homoserine => O-Phospho-L-homoserine. ATP + L-Homoserine <=> ADP + O-Phospho-L-homoserine (R01771, EC 2.7.1.39). Catalysed by homoserine kinase: XA26_43610.
5. O-Phospho-L-homoserine => L-Threonine. O-Phospho-L-homoserine + H2O <=> L-Threonine + Orthophosphate (R01466, EC 4.2.3.1). Catalysed by threonine synthase: XA26_43620.

Reaction sequence 2:
1. L-Aspartate => 4-Phospho-L-aspartate. Reaction R00480 (XA26_56120), as in step 1 of reaction sequence 1.
2. 4-Phospho-L-aspartate => L-Aspartate 4-semialdehyde. Reaction R02291 (XA26_56110), as in step 2 of reaction sequence 1.
3. L-Aspartate 4-semialdehyde => L-2,4-Diaminobutanoate. L-Glutamate + L-Aspartate 4-semialdehyde <=> 2-Oxoglutarate + L-2,4-Diaminobutanoate (R06977, EC 2.6.1.76). Catalysed by diaminobutyrate-2-oxoglutarate transaminase: XA26_36060, XA26_53940.
4. L-2,4-Diaminobutanoate => N(gamma)-Acetyldiaminobutyrate. L-2,4-Diaminobutanoate + Acetyl-CoA <=> N(gamma)-Acetyldiaminobutyrate + CoA (R06978, EC 2.3.1.178). Catalysed by L-2,4-diaminobutyric acid acetyltransferase: XA26_36070.
5. N(gamma)-Acetyldiaminobutyrate => Ectoine. N(gamma)-Acetyldiaminobutyrate <=> H2O + Ectoine (R06979, EC 4.2.1.108). Catalysed by L-ectoine synthase: XA26_36050.

Reaction sequence 3:
1. 3-Phospho-D-glycerate <=> 3-Phosphonooxypyruvate. 3-Phospho-D-glycerate + NAD+ <=> 3-Phosphonooxypyruvate + NADH + H+ (R01513, EC 1.1.1.95). Catalysed by D-3-phosphoglycerate dehydrogenase / 2-oxoglutarate reductase: XA26_23550.
2. 3-Phosphonooxypyruvate <=> O-Phospho-L-serine. O-Phospho-L-serine + 2-Oxoglutarate <=> 3-Phosphonooxypyruvate + L-Glutamate (R04173, EC 2.6.1.52). Catalysed by phosphoserine aminotransferase: XA26_11700.
3. O-Phospho-L-serine => L-Serine. O-Phospho-L-serine + H2O <=> L-Serine + Orthophosphate (R00582, EC 3.1.3.3). Catalysed by phosphoserine phosphatase: XA26_22960.

Reaction sequence 4:
1. Glycine + Lipoylprotein <=> [Protein]-S8-aminomethyldihydrolipoyllysine + CO2 (R03425, EC 1.4.4.2). Catalysed by glycine cleavage system P protein (glycine dehydrogenase): XA26_33940.
2. [Protein]-S8-aminomethyldihydrolipoyllysine + Tetrahydrofolate <=> Dihydrolipoylprotein + 5,10-Methylenetetrahydrofolate + Ammonia (R04125, EC 2.1.2.10). Catalysed by glycine cleavage system T protein (aminomethyltransferase): XA26_37410.
3. Dihydrolipoylprotein => Lipoylprotein. Dihydrolipoylprotein + NAD+ <=> Lipoylprotein + NADH + H+ (R03815, EC 1.8.1.4). Catalysed by dihydrolipoyl dehydrogenase: XA26_52460.
4. From the substrate of step 2: Glycine + Tetrahydrofolate => Ammonia + 5,10-Methylenetetrahydrofolate. Glycine + Tetrahydrofolate + NAD+ <=> 5,10-Methylenetetrahydrofolate + Ammonia + CO2 + NADH + H+ (R01221, EC 1.4.1.27). Catalysed by glycine cleavage system P protein (glycine dehydrogenase): XA26_33940; dihydrolipoyl dehydrogenase: XA26_52460; glycine cleavage system T protein (aminomethyltransferase): XA26_37410; glycine cleavage system H protein: XA26_33990.

Reaction sequence 5:
1. L-Serine + L-Homocysteine => L-Cystathionine. L-Serine + L-Homocysteine <=> L-Cystathionine + H2O (R01290, EC 4.2.1.22). Catalysed by cystathionine beta-synthase: XA26_47080.
2. L-Cystathionine <=> L-Cysteine. L-Cystathionine + H2O <=> L-Cysteine + Ammonia + 2-Oxobutanoate (R01001, EC 4.4.1.1). Catalysed by cystathionine gamma-lyase: XA26_23730.

Reaction sequence 6 (genes listed for only part of it):
1. Betaine => N,N-Dimethylglycine. Reaction R13016. No gene is listed for this step.
2. N,N-Dimethylglycine => Sarcosine. Reaction R01564 or R01565 or R13028. No gene is listed for this step.
3. Sarcosine => Glycine. Sarcosine + H2O + Oxygen <=> Glycine + Formaldehyde + Hydrogen peroxide (R00610, EC 1.5.3.1). Catalysed by sarcosine oxidase: XA26_17480.
4. Glycine <=> L-Serine. 5,10-Methylenetetrahydrofolate + Glycine + H2O <=> Tetrahydrofolate + L-Serine (R00945, EC 2.1.2.1). Catalysed by glycine hydroxymethyltransferase: XA26_46840.
5. L-Serine => Pyruvate. L-Serine <=> Pyruvate + Ammonia (R00220, EC 4.3.1.17, 4.3.1.19). Catalysed by L-serine dehydratase: XA26_06690; threonine dehydratase: XA26_30020, XA26_33100.

Further reactions:
Betaine aldehyde => Betaine. Betaine aldehyde + NAD+ + H2O <=> Betaine + NADH + 2 H+ (R02565, EC 1.2.1.8). Catalysed by betaine-aldehyde dehydrogenase: XA26_17470.
Betaine aldehyde => Betaine. Betaine aldehyde + NADP+ + H2O <=> Betaine + NADPH + 2 H+ (R02566, EC 1.2.1.8). Catalysed by betaine-aldehyde dehydrogenase: XA26_17470.
L-2,4-Diaminobutanoate => 1,3-Diaminopropane. L-2,4-Diaminobutanoate <=> 1,3-Diaminopropane + CO2 (R07650, EC 4.1.1.86). Catalysed by L-2,4-diaminobutyrate decarboxylase: XA26_53930.
Ectoine => 5-Hydroxyectoine. Ectoine + 2-Oxoglutarate + Oxygen <=> 5-Hydroxyectoine + Succinate + CO2 (R08050, EC 1.14.11.55). Catalysed by ectoine hydroxylase: XA26_36040.
L-Threonine <=> Glycine. L-Threonine <=> Glycine + Acetaldehyde (R00751, EC 4.1.2.48). Catalysed by threonine aldolase: XA26_38610.
Aminoacetone => Methylglyoxal. Aminoacetone + H2O + Oxygen <=> Methylglyoxal + Ammonia + Hydrogen peroxide (R02529, EC 1.4.3.21, 1.4.3.4). Catalysed by monoamine oxidase: XA26_20340, XA26_34530; primary-amine oxidase: XA26_35610.
Glycine <=> L-Allothreonine. L-Allothreonine <=> Glycine + Acetaldehyde (R06171, EC 4.1.2.48). Catalysed by threonine aldolase: XA26_38610.
L-Threonine => 2-Oxobutanoate. L-Threonine <=> 2-Oxobutanoate + Ammonia (R00996, EC 4.3.1.19). Catalysed by threonine dehydratase: XA26_30020, XA26_33100.
L-Serine => L-Cysteine. L-Serine + Hydrogen sulfide <=> L-Cysteine + H2O (R00891, EC 4.2.1.22). Catalysed by cystathionine beta-synthase: XA26_47080.
L-Serine => Phosphatidylserine. CDP-diacylglycerol + L-Serine <=> CMP + Phosphatidylserine (R01800, EC 2.7.8.8). Catalysed by CDP-diacylglycerol---serine O-phosphatidyltransferase: XA26_52960.
L-Serine => L-Tryptophan. L-Serine + Indoleglycerol phosphate <=> L-Tryptophan + D-Glyceraldehyde 3-phosphate + H2O (R02722, EC 4.2.1.20). Catalysed by tryptophan synthase alpha chain: XA26_30490; tryptophan synthase beta chain: XA26_30480; tryptophan synthase beta chain: XA26_31470.
D-Glycerate => 2-Phospho-D-glycerate. D-Glycerate + ATP <=> 2-Phospho-D-glycerate + ADP (R08572, EC 2.7.1.165). Catalysed by glycerate 2-kinase: XA26_24550.
2-Phospho-D-glycerate <=> 3-Phospho-D-glycerate (R01518, EC 5.4.2.11). Catalysed by 2,3-bisphosphoglycerate-dependent phosphoglycerate mutase: XA26_52180; 2,3-bisphosphoglycerate-dependent phosphoglycerate mutase: XA26_32210.

Name of this pathway: Glycine, serine and threonine metabolism - Mycolicibacterium fortuitum
KEGG pathway mft00260
Class: Metabolism > Amino acid metabolism

Modules complete in this genome:
Serine biosynthesis, glycerate-3P => serine (M00020)
Ectoine biosynthesis, aspartate => ectoine (M00033)
Cysteine biosynthesis, homocysteine + serine => cysteine (M00338)
Threonine biosynthesis, aspartate => homoserine => threonine (M00018)
Glycine cleavage system (M00621)
